Glycolysis / Gluconeogenesis - Methanonatronarchaeum sp. AMET-Sl
KEGG pathway meae00010
Organism: Methanonatronarchaeum sp. AMET-Sl (Prokaryotes > Archaea > Methanobacteriota > Methanonatronarchaeum)
The steps and any description are KEGG's general ones. This genome's genes are matched to them by orthology.
Class: Metabolism > Carbohydrate metabolism

Glycolysis is the process of converting glucose into pyruvate and generating small amounts of ATP (energy) and NADH (reducing power). It is a central pathway that produces important precursor metabolites: six-carbon compounds of glucose-6P and fructose-6P and three-carbon compounds of glycerone-P, glyceraldehyde-3P, glycerate-3P, phosphoenolpyruvate, and pyruvate. Acetyl-CoA, another important precursor metabolite, is produced by oxidative decarboxylation of pyruvate. When the enzyme genes of this pathway are examined in completely sequenced genomes, the reaction steps of three-carbon compounds from glycerone-P to pyruvate form a conserved core module, which is found in almost all organisms and which sometimes contains operon structures in bacterial genomes. Gluconeogenesis is a synthesis pathway of glucose from noncarbohydrate precursors. It is essentially a reversal of glycolysis with minor variations of alternative paths.

Glycolysis, core module involving three-carbon compounds (module M00002, complete in this genome):
1. Glycerone phosphate <=> D-Glyceraldehyde 3-phosphate. D-Glyceraldehyde 3-phosphate <=> Glycerone phosphate (R01015, EC 5.3.1.1). Catalysed by triosephosphate isomerase (TIM): tpiA (QEN48_00510).
2. D-Glyceraldehyde 3-phosphate <=> 3-Phospho-D-glyceroyl phosphate. D-Glyceraldehyde 3-phosphate + Orthophosphate + NAD+ <=> 3-Phospho-D-glyceroyl phosphate + NADH + H+ (R01061, EC 1.2.1.59). Catalysed by glyceraldehyde-3-phosphate dehydrogenase (NAD(P)+) (phosphorylating): QEN48_06315. Alternatively: D-Glyceraldehyde 3-phosphate + Orthophosphate + NADP+ <=> 3-Phospho-D-glyceroyl phosphate + NADPH + H+ (R01063, EC 1.2.1.59). Catalysed by glyceraldehyde-3-phosphate dehydrogenase (NAD(P)+) (phosphorylating): QEN48_06315.
3. 3-Phospho-D-glyceroyl phosphate <=> 3-Phospho-D-glycerate. ATP + 3-Phospho-D-glycerate <=> ADP + 3-Phospho-D-glyceroyl phosphate (R01512, EC 2.7.2.3). Catalysed by phosphoglycerate kinase: pgk (QEN48_02325).
4. 3-Phospho-D-glycerate <=> 2-Phospho-D-glycerate. 2-Phospho-D-glycerate <=> 3-Phospho-D-glycerate (R01518, EC 5.4.2.12). Catalysed by 2,3-bisphosphoglycerate-independent phosphoglycerate mutase: QEN48_05610.
5. 2-Phospho-D-glycerate <=> Phosphoenolpyruvate. 2-Phospho-D-glycerate <=> Phosphoenolpyruvate + H2O (R00658, EC 4.2.1.11). Catalysed by enolase 1/2/3: QEN48_07380.
6. Phosphoenolpyruvate => Pyruvate. ATP + Pyruvate <=> ADP + Phosphoenolpyruvate (R00200, EC 2.7.1.40). Catalysed by pyruvate kinase: pyk (QEN48_07075).

Glycolysis (Embden-Meyerhof pathway), glucose => pyruvate (module M00001, partly present):
1. alpha-D-Glucose => alpha-D-Glucose 6-phosphate. Reaction R01786 or R02189 or R09085. No gene is listed for this step.
2. alpha-D-Glucose 6-phosphate <=> D-Fructose 6-phosphate (R13199, EC 5.3.1.9). Catalysed by glucose/mannose-6-phosphate isomerase: QEN48_06150.
3. D-Fructose 6-phosphate => D-Fructose 1,6-bisphosphate. Reaction R00756 or R05805. No gene is listed for this step.
4. D-Fructose 1,6-bisphosphate <=> Glycerone phosphate + D-Glyceraldehyde 3-phosphate (R01068, EC 4.1.2.13). Catalysed by fructose 1,6-bisphosphate aldolase/phosphatase: fbp (QEN48_01535); fructose-bisphosphate aldolase / 2-amino-3,7-dideoxy-D-threo-hept-6-ulosonate synthase: QEN48_03025.
5. Glycerone phosphate <=> D-Glyceraldehyde 3-phosphate. Reaction R01015 (tpiA), as in step 1 of module M00002.
6. D-Glyceraldehyde 3-phosphate <=> 3-Phospho-D-glyceroyl phosphate. Reaction R01061 (QEN48_06315), as in step 2 of module M00002. Alternatively: Reaction R01063 (QEN48_06315), as in step 2 of module M00002.
7. 3-Phospho-D-glyceroyl phosphate <=> 3-Phospho-D-glycerate. Reaction R01512 (pgk), as in step 3 of module M00002.
8. 3-Phospho-D-glycerate <=> 2-Phospho-D-glycerate. Reaction R01518 (QEN48_05610), as in step 4 of module M00002.
9. 2-Phospho-D-glycerate <=> Phosphoenolpyruvate. Reaction R00658 (QEN48_07380), as in step 5 of module M00002.
10. Phosphoenolpyruvate => Pyruvate. Reaction R00200 (pyk), as in step 6 of module M00002.

Further reactions:
- D-Fructose 1,6-bisphosphate => D-Fructose 6-phosphate. D-Fructose 1,6-bisphosphate + H2O <=> D-Fructose 6-phosphate + Orthophosphate (R00762, EC 3.1.3.11). Catalysed by fructose 1,6-bisphosphate aldolase/phosphatase: fbp.
- Pyruvate <=> Acetyl-CoA. 2 Reduced ferredoxin + Acetyl-CoA + CO2 + 2 H+ <=> 2 Oxidized ferredoxin + Pyruvate + CoA (R01196, EC 1.2.7.1, 1.2.7.11). Catalysed by pyruvate ferredoxin oxidoreductase alpha subunit: porA (QEN48_04915); pyruvate ferredoxin oxidoreductase beta subunit: QEN48_04920; pyruvate ferredoxin oxidoreductase delta subunit: QEN48_04910; pyruvate ferredoxin oxidoreductase gamma subunit: QEN48_04905; 2-oxoglutarate/2-oxoacid ferredoxin oxidoreductase subunit alpha: QEN48_06335; 2-oxoglutarate/2-oxoacid ferredoxin oxidoreductase subunit beta: QEN48_06330.
- alpha-D-Glucose 6-phosphate <=> beta-D-Glucose 6-phosphate (R02739, EC 5.3.1.9). Catalysed by glucose/mannose-6-phosphate isomerase: QEN48_06150.
- alpha-D-Glucose 6-phosphate <=> beta-D-Fructose 6-phosphate (R02740, EC 5.3.1.9). Catalysed by glucose/mannose-6-phosphate isomerase: QEN48_06150.
- Pyruvate <=> Phosphoenolpyruvate. ATP + Pyruvate + H2O <=> AMP + Phosphoenolpyruvate + Orthophosphate (R00199, EC 2.7.9.2). Catalysed by pyruvate, water dikinase: ppsA (QEN48_01875).
- Acetate => Acetyl-CoA. ATP + Acetate + CoA <=> AMP + Diphosphate + Acetyl-CoA (R00235, EC 6.2.1.1). Catalysed by acetyl-CoA synthetase: acs (QEN48_07860).
- D-Glucose 1-phosphate <=> alpha-D-Glucose 6-phosphate (R00959, EC 5.4.2.2). Catalysed by phosphomannomutase / phosphoglucomutase: glmM (QEN48_00845).

Compounds on the reference map, across all species:
Pyruvate; Acetyl-CoA; D-Glucose; Acetate; Oxaloacetate; Thiamin diphosphate; Phosphoenolpyruvate; Acetaldehyde; D-Fructose 6-phosphate; D-Glucose 1-phosphate; Glycerone phosphate; D-Glyceraldehyde 3-phosphate; (S)-Lactate; 3-Phospho-D-glycerate; beta-D-Glucose; 3-Phospho-D-glyceroyl phosphate; alpha-D-Glucose; D-Fructose 1,6-bisphosphate; Ethanol; 2-Phospho-D-glycerate; alpha-D-Glucose 6-phosphate; 2,3-Bisphospho-D-glycerate; beta-D-Glucose 6-phosphate; Salicin; 2-(alpha-Hydroxyethyl)thiamine diphosphate; Arbutin; Arbutin 6-phosphate; Salicin 6-phosphate; Enzyme N6-(lipoyl)lysine; Enzyme N6-(dihydrolipoyl)lysine; [Dihydrolipoyllysine-residue acetyltransferase] S-acetyldihydrolipoyllysine

Modules complete in this genome:
- Glycolysis, core module involving three-carbon compounds (M00002)
- Pyruvate oxidation, pyruvate => acetyl-CoA (M00307)

Related pathways:
- Citrate cycle (TCA cycle); Pentose phosphate pathway; Starch and sucrose metabolism; Pyruvate metabolism; Propanoate metabolism; Carbon fixation by Calvin cycle
